Organism: Spiroplasma chrysopicola DF-1. Proteins placed by automatic annotation (unreviewed entries).

Sub-pathway: UMP from uracil
Step 1 of 1: uracil phosphoribosyltransferase (EC 2.4.2.9). Genes: upp (SCHRY_v1c00830, R4UEZ0)
  UMP + diphosphate = 5-phospho-alpha-D-ribose 1-diphosphate + uracil [RHEA:13017]

Sub-pathway: UMP from uridine
Step 1 of 1: uridine/cytidine kinase (EC 2.7.1.48). Genes: udk (SCHRY_v1c04170, R4UAR2)
  cytidine + ATP = CMP + ADP + H(+) [RHEA:24674]
  uridine + ATP = UMP + ADP + H(+) [RHEA:16825]

Pathway: UMP biosynthesis via salvage pathway (pyrimidine metabolism) in Spiroplasma chrysopicola DF-1.
